Pathway: Quorum sensing - Microbulbifer thermotolerans
KEGG pathway mthd02024
Organism: Microbulbifer thermotolerans (Prokaryotes > Bacteria > other Gammaproteobacteria > Microbulbifer)
Genes are placed on KEGG's reference pathway by orthology. The organism may not use every step.
Class: Cellular Processes > Cellular community - prokaryotes

Interactions and regulation (reference wiring, genes placed by orthology)
- Key: -> activation, -| inhibition, => induced expression, =| repressed expression, --- binding, -+- dissociation, ..> indirect effect, -/- lost interaction, ... state change.
- A3224_02105 [crp]/A3224_02940 [crp] => A3224_08160 [zur]

Genes
- A3224_01155: RNA chaperone Hfq [K03666]
- A3224_02080: anthranilate synthase [K01657; EC 4.1.3.27]
- A3224_02090: anthranilate synthase component 2 [K01658; EC 4.1.3.27]
- A3224_07145: phospho-2-dehydro-3-deoxyheptonate aldolase [K01626; EC 2.5.1.54]
- A3224_07630: phospho-2-dehydro-3-deoxyheptonate aldolase [K01626; EC 2.5.1.54]
- A3224_11760: transcriptional regulator [K02403]
- A3224_11755: transcriptional activator FlhC [K02402]
- A3224_04325: glutamate decarboxylase [K01580; EC 4.1.1.15]
- A3224_01880: pectate lyase [K01728; EC 4.2.2.2]
- A3224_01885: pectate lyase [K01728; EC 4.2.2.2]
- A3224_11335: hypothetical protein [K20276]
- A3224_03880: hypothetical protein [K20276]
- A3224_09365: long-chain fatty acid--CoA ligase [K01897; EC 6.2.1.3]
- A3224_02105: transcriptional regulator Crp [K10914]
- A3224_02940: cyclic nucleotide-binding protein [K10914]
- A3224_08160: Fur family transcriptional regulator [K09823]
- A3224_13320: hypothetical protein [K01218; EC 3.2.1.78]
- A3224_12600: GTP cyclohydrolase II [K01497; EC 3.5.4.25]
- A3224_12640: riboflavin biosynthesis protein RibD [K11752; EC 3.5.4.26, 1.1.1.193]
- A3224_06645: RND transporter [K18139]
- A3224_07600: RND transporter [K18139]
- A3224_16355: membrane protein insertase YidC [K03217]
- A3224_15885: peptidase S8 [K14645; EC 3.4.21.-]
- A3224_02380: preprotein translocase subunit SecE [K03073]
- A3224_03820: preprotein translocase subunit SecG [K03075]
- secY (A3224_02550): preprotein translocase subunit SecY [K03076]
- A3224_07840: preprotein translocase YidC [K03210]
- secA (A3224_05265): preprotein translocase subunit SecA [K03070; EC 7.4.2.8]
- A3224_15785: signal recognition particle-docking protein FtsY [K03110]
- A3224_14905: preprotein translocase subunit SecB [K03071]
- A3224_06215: signal recognition particle protein [K03106; EC 3.6.5.4]
